Ribosome biogenesis in eukaryotes - Pseudomonas asiatica
KEGG pathway pasi03008
Organism: Pseudomonas asiatica (Prokaryotes > Bacteria > other Gammaproteobacteria > Pseudomonas)
Derived from the reference map by orthology, which does not show that the pathway is active here.
Only part of this genome's gene assignments is listed here.
Class: Genetic Information Processing > Translation

Genes
- rnc (LG197_28085): ribonuclease III [K03685; EC 3.1.26.3]
- LG197_20580: serine protein kinase RIO [K07178; EC 2.7.11.1]
- orn (LG197_02200): oligoribonuclease [K13288; EC 3.1.-.-]
